Pyruvate metabolism - Spiroplasma melliferum
KEGG pathway smei00620
Organism: Spiroplasma melliferum (Prokaryotes > Bacteria > Mycoplasmatota > Spiroplasma)
Projected from a reference pathway through KEGG orthologs, so not all of it need apply to this organism.
Only part of this genome's gene assignments is listed here.
Class: Metabolism > Carbohydrate metabolism

## Reactions
* Pyruvate + Thiamin diphosphate => 2-(alpha-Hydroxyethyl)thiamine diphosphate. Pyruvate + Thiamin diphosphate <=> 2-(alpha-Hydroxyethyl)thiamine diphosphate + CO2 (R00014, EC 1.2.4.1). Catalysed by pyruvate dehydrogenase E1 component subunit alpha: SRED_002029.
* 2-(alpha-Hydroxyethyl)thiamine diphosphate + Enzyme N6-(lipoyl)lysine <=> [Dihydrolipoyllysine-residue acetyltransferase] S-acetyldihydrolipoyllysine + Thiamin diphosphate (R03270, EC 1.2.4.1). Catalysed by pyruvate dehydrogenase E1 component subunit alpha: SRED_002029.
* Acetyl-CoA <=> Acetyl phosphate. Acetyl-CoA + Orthophosphate <=> CoA + Acetyl phosphate (R00230, EC 2.3.1.8). Catalysed by phosphate acetyltransferase: SRED_002740.
* Phosphoenolpyruvate => Pyruvate. ATP + Pyruvate <=> ADP + Phosphoenolpyruvate (R00200, EC 2.7.1.40). Catalysed by pyruvate kinase: SRED_002583.
* Phosphoenolpyruvate => Pyruvate. Nucleoside triphosphate + Pyruvate <=> NDP + Phosphoenolpyruvate (R02320, EC 2.7.1.40). Catalysed by pyruvate kinase: SRED_002583.

## Modules complete in this genome
* Phosphate acetyltransferase-acetate kinase pathway, acetyl-CoA => acetate (M00579)
